L-threonine biosynthesis in Sphingobacterium siyangense

Class: Amino-acid biosynthesis. Proteins placed by automatic annotation (unreviewed entries).

Sub-pathway: L-threonine from L-aspartate
Step 1 of 5: aspartate kinase (EC 2.7.2.4). Genes: BCY89_15745 (A0A420FFJ6), BCY89_08230 (A0A420FPM1)
  L-aspartate + ATP = 4-phospho-L-aspartate + ADP [RHEA:23776]
Step 1 of 5: aspartate kinase (EC 2.7.2.4); homoserine dehydrogenase (EC 1.1.1.3). Genes: BCY89_22760 (A0A420G4N9)
  L-aspartate + ATP = 4-phospho-L-aspartate + ADP [RHEA:23776]
  L-homoserine + NAD(+) = L-aspartate 4-semialdehyde + NADH + H(+) [RHEA:15757]
  L-homoserine + NADP(+) = L-aspartate 4-semialdehyde + NADPH + H(+) [RHEA:15761]
Step 2 of 5: aspartate-semialdehyde dehydrogenase (EC 1.2.1.11). Genes: asd (BCY89_11205, A0A420FMM0)
  L-aspartate 4-semialdehyde + phosphate + NADP(+) = 4-phospho-L-aspartate + NADPH + H(+) [RHEA:24284]
Step 3 of 5: homoserine dehydrogenase (EC 1.1.1.3). Genes: BCY89_03085 (A0A420GBB8)
  L-homoserine + NADP(+) = L-aspartate 4-semialdehyde + NADPH + H(+) [RHEA:15761]
Step 4 of 5: homoserine kinase (EC 2.7.1.39). Genes: thrB (BCY89_22765, A0A420G5A0)
  L-homoserine + ATP = O-phospho-L-homoserine + ADP + H(+) [RHEA:13985]
